Organism: Mucilaginibacter celer. Proteins placed by automatic annotation (unreviewed entries).

Sub-pathway: L-cysteine from L-serine
Step 2 of 2: cysteine synthase (EC 2.5.1.47). Genes: cysM (HYN43_023645, A0A494VT21)
  O-acetyl-L-serine + hydrogen sulfide = L-cysteine + acetate [RHEA:14829]

Pathway: L-cysteine biosynthesis (amino-acid biosynthesis) in Mucilaginibacter celer.
